Lysine biosynthesis - Brevundimonas vancanneytii
KEGG pathway bvy00300
Organism: Brevundimonas vancanneytii (Prokaryotes > Bacteria > Alphaproteobacteria > Brevundimonas)
Genes are placed on KEGG's reference pathway by orthology. The organism may not use every step.
Class: Metabolism > Amino acid metabolism

Lysine biosynthesis, succinyl-DAP pathway, aspartate => lysine (module M00016, complete in this genome)
1) L-Aspartate => 4-Phospho-L-aspartate. ATP + L-Aspartate <=> ADP + 4-Phospho-L-aspartate (R00480, EC 2.7.2.4). Catalysed by aspartate kinase: lysC_2 (NCTC9239_02961).
2) 4-Phospho-L-aspartate => L-Aspartate 4-semialdehyde. L-Aspartate 4-semialdehyde + Orthophosphate + NADP+ <=> 4-Phospho-L-aspartate + NADPH + H+ (R02291, EC 1.2.1.11). Catalysed by aspartate-semialdehyde dehydrogenase: asd2 (NCTC9239_03365).
3) L-Aspartate 4-semialdehyde => (2S,4S)-4-Hydroxy-2,3,4,5-tetrahydrodipicolinate. L-Aspartate 4-semialdehyde + Pyruvate <=> (2S,4S)-4-Hydroxy-2,3,4,5-tetrahydrodipicolinate + H2O (R10147, EC 4.3.3.7). Catalysed by 4-hydroxy-tetrahydrodipicolinate synthase: mosA (NCTC9239_01660).
4) (2S,4S)-4-Hydroxy-2,3,4,5-tetrahydrodipicolinate => 2,3,4,5-Tetrahydrodipicolinate. 2,3,4,5-Tetrahydrodipicolinate + NAD+ + H2O <=> (2S,4S)-4-Hydroxy-2,3,4,5-tetrahydrodipicolinate + NADH + H+ (R04198, EC 1.17.1.8). Catalysed by 4-hydroxy-tetrahydrodipicolinate reductase: dapB (NCTC9239_03143). Alternatively: 2,3,4,5-Tetrahydrodipicolinate + NADP+ + H2O <=> (2S,4S)-4-Hydroxy-2,3,4,5-tetrahydrodipicolinate + NADPH + H+ (R04199, EC 1.17.1.8). Catalysed by 4-hydroxy-tetrahydrodipicolinate reductase: dapB.
5) 2,3,4,5-Tetrahydrodipicolinate => N-Succinyl-2-L-amino-6-oxoheptanedioate. Succinyl-CoA + 2,3,4,5-Tetrahydrodipicolinate + H2O <=> CoA + N-Succinyl-2-L-amino-6-oxoheptanedioate (R04365, EC 2.3.1.117). Catalysed by 2,3,4,5-tetrahydropyridine-2,6-dicarboxylate N-succinyltransferase: dapD (NCTC9239_02824).
6) N-Succinyl-2-L-amino-6-oxoheptanedioate <=> N-Succinyl-LL-2,6-diaminoheptanedioate. N-Succinyl-LL-2,6-diaminoheptanedioate + 2-Oxoglutarate <=> N-Succinyl-2-L-amino-6-oxoheptanedioate + L-Glutamate (R04475, EC 2.6.1.17). Catalysed by acetylornithine/N-succinyldiaminopimelate aminotransferase: argD (NCTC9239_00064), aruC (NCTC9239_02688).
7) N-Succinyl-LL-2,6-diaminoheptanedioate => LL-2,6-Diaminoheptanedioate. N-Succinyl-LL-2,6-diaminoheptanedioate + H2O <=> Succinate + LL-2,6-Diaminoheptanedioate (R02734, EC 3.5.1.18). Catalysed by succinyl-diaminopimelate desuccinylase: dapE_1 (NCTC9239_00054), dapE_2 (NCTC9239_00952).
8) LL-2,6-Diaminoheptanedioate <=> meso-2,6-Diaminoheptanedioate (R02735, EC 5.1.1.7). Catalysed by diaminopimelate epimerase: dapF (NCTC9239_03343).
9) meso-2,6-Diaminoheptanedioate => L-Lysine. meso-2,6-Diaminoheptanedioate <=> L-Lysine + CO2 (R00451, EC 4.1.1.20). Catalysed by diaminopimelate decarboxylase: lysA (NCTC9239_00250).

Further reactions
- meso-2,6-Diaminoheptanedioate => UDP-N-acetylmuramoyl-L-alanyl-gamma-D-glutamyl-meso-2,6-diaminopimelate. ATP + UDP-N-acetylmuramoyl-L-alanyl-D-glutamate + meso-2,6-Diaminoheptanedioate <=> ADP + Orthophosphate + UDP-N-acetylmuramoyl-L-alanyl-gamma-D-glutamyl-meso-2,6-diaminopimelate (R02788, EC 6.3.2.13). Catalysed by UDP-N-acetylmuramoyl-L-alanyl-D-glutamate--2,6-diaminopimelate ligase: murE (NCTC9239_00710).
- UDP-N-acetylmuramoyl-L-alanyl-gamma-D-glutamyl-meso-2,6-diaminopimelate => UDP-N-acetylmuramoyl-L-alanyl-D-glutamyl-6-carboxy-L-lysyl-D-alanyl-D-alanine. ATP + UDP-N-acetylmuramoyl-L-alanyl-gamma-D-glutamyl-meso-2,6-diaminopimelate + D-Alanyl-D-alanine <=> ADP + Orthophosphate + UDP-N-acetylmuramoyl-L-alanyl-D-glutamyl-6-carboxy-L-lysyl-D-alanyl-D-alanine (R04617, EC 6.3.2.10). Catalysed by UDP-N-acetylmuramoyl-tripeptide--D-alanyl-D-alanine ligase: murF (NCTC9239_00711).
- L-Homoserine <=> L-Aspartate 4-semialdehyde. L-Homoserine + NAD+ <=> L-Aspartate 4-semialdehyde + NADH + H+ (R01773, EC 1.1.1.3). Catalysed by homoserine dehydrogenase: lysC_1 (NCTC9239_02658).
- L-Homoserine <=> L-Aspartate 4-semialdehyde. L-Homoserine + NADP+ <=> L-Aspartate 4-semialdehyde + NADPH + H+ (R01775, EC 1.1.1.3). Catalysed by homoserine dehydrogenase: lysC_1.

Modules complete in this genome
- Lysine biosynthesis, succinyl-DAP pathway, aspartate => lysine (M00016)
